MapMan bin: Lipid metabolism > fatty acid biosynthesis > acetyl-CoA carboxylation > polymeric acetyl-CoA carboxylase complex > BC-BCCP-BADC subcomplex > regulatory subunit (BADC)
Species: Vaccinium macrocarpon
Database: MapMan bin assignment (PLAZA 5.0)
Identifier: 5.1.3.2.3.3
Parent bin: Lipid metabolism > fatty acid biosynthesis > acetyl-CoA carboxylation > polymeric acetyl-CoA carboxylase complex > BC-BCCP-BADC subcomplex

Genes assigned to this bin (4):
- vmacro06939
- vmacro09993
- vmacro18963
- vmacro22321
